Path2Models BMID000000141850: Vitamin B6 metabolism
Organism: Pseudomonas syringae pv. phaseolicola (strain 1448A / Race 6)
17 reactions and 9 genes.
The model assigns no subsystems; reactions are grouped by the KEGG pathway of their KEGG reaction, so a group may be only a fragment of its pathway. Arrows are two-way because the pipeline did not curate directions.

reaction | equation | compartment | EC | gene rule | PMID
MNXR4532_i: Pyridoxamine-5'-phosphate:oxygen oxidoreductase (deaminating) | H2O + pyridoxamine 5'-phosphate(1-) + dioxygen ⇌ NH4(+) + pyridoxal 5'-phosphate + hydrogen peroxide | intracellular | 1.4.3.5 | PSPPH_1409 | -
MNXR14875_i: Pyridoxamine:oxygen oxidoreductase (deaminating) | H2O + dioxygen + pyridoxaminium(1+) ⇌ NH4(+) + hydrogen peroxide + pyridoxal | intracellular | 1.4.3.5 | PSPPH_1409 | -
MNXR4538_i: ATP:pyridoxal 5'-phosphotransferase | H(+) + pyridoxal 5'-phosphate + ADP ⇌ ATP + pyridoxal | intracellular | 2.7.1.35 | PSPPH_5152 | -
MNXR4540_i: Pyridoxine:oxygen oxidoreductase (deaminating) | dioxygen + pyridoxine ⇌ hydrogen peroxide + pyridoxal | intracellular | 1.1.3.12, 1.4.3.5 | PSPPH_1409 | -
MNXR6914_i: Pyridoxine:NADP+ 4-oxidoreductase | H(+) + pyridoxal + NADPH ⇌ pyridoxine + NADP(+) | intracellular | 1.1.1.65 | PSPPH_1409 | -
MNXR4539_i: ATP:pyridoxine 5'-phosphotransferase | H(+) + pyridoxine 5'-phosphate(2-) + ADP ⇌ ATP + pyridoxine | intracellular | 2.7.1.-, 2.7.1.35 | PSPPH_5152 | -
MNXR4141_i: pyridoxine-5'-phosphate phosphohydrolase | H2O + pyridoxine 5'-phosphate(2-) ⇌ pyridoxine + phosphate | intracellular | 3.1.3.74 | PSPPH_5152 | -
MNXR4543_i: pyridoxal-5'-phosphate phosphohydrolase | pyridoxal + phosphate ⇌ pyridoxal 5'-phosphate + H2O | intracellular | 3.1.3.74 | PSPPH_5152 | -
MNXR4138_i: Pyridoxine 5-phosphate:oxygen oxidoreductase | dioxygen + pyridoxine 5'-phosphate(2-) ⇌ pyridoxal 5'-phosphate + hydrogen peroxide | intracellular | 1.4.3.5 | PSPPH_1409 | -
MNXR4534_i: ATP:pyridoxal 5'-phosphotransferase | H(+) + pyridoxamine 5'-phosphate(1-) + ADP ⇌ ATP + pyridoxaminium(1+) | intracellular | 2.7.1.35 | PSPPH_5152 | -
MNXR3064_i: pyridoxamine-5'-phosphate phosphohydrolase | H2O + pyridoxamine 5'-phosphate(1-) ⇌ pyridoxaminium(1+) + phosphate | intracellular | 3.1.3.74 | PSPPH_5152 | -
MNXR8716_i: pyridoxine 5'-phosphate synthase | H(+) + 2 H2O + pyridoxine 5'-phosphate(2-) + phosphate ⇌ 3-ammonio-2-oxopropyl phosphate(1-) + 1-deoxy-D-xylulose 5-phosphate(2-) | intracellular | 2.6.99.2 | PSPPH_3945 | -
MNXR239_i: O-Phospho-4-hydroxy-L-threonine phospho-lyase (adding water) | H2O + 4-(phosphonooxy)-L-threonine ⇌ 4-hydroxy-L-threonine + phosphate | intracellular | 4.2.3.1 | PSPPH_1361 | -
MNXR56517_i: NAD-dependent threonine 4-phosphate dehydrogenase | 2 H(+) + NADH(2-) + (2S)-2-amino-3-oxo-4-(phosphonatooxy)butanoate ⇌ 4-(phosphonooxy)-L-threonine + NAD(+) | intracellular | 1.1.1.262 | PSPPH_0634 or PSPPH_3435 | -
MNXR4160_i: 4-phospho-D-erythronate:NAD+ 2-oxidoreductase | H(+) + NADH(2-) + (R)-3-hydroxy-2-oxo-4-(phosphonatoooxy)butanoate ⇌ 4-O-phosphonato-D-erythronate(3-) + NAD(+) | intracellular | 1.1.1.290 | PSPPH_1788 | -
MNXR1822_i: D-erythrose 4-phosphate:NAD+ oxidoreductase | H2O + D-erythrose 4-phosphate(2-) + NAD(+) ⇌ 2 H(+) + NADH(2-) + 4-O-phosphonato-D-erythronate(3-) | intracellular | 1.2.1.72 | PSPPH_4820 | -
MNXR32039_i: O-Phospho-4-hydroxy-L-threonine:2-oxoglutarate aminotransferase | 2-oxoglutarate + 4-(phosphonooxy)-L-threonine ⇌ (R)-3-hydroxy-2-oxo-4-(phosphonatoooxy)butanoate + L-glutamate | intracellular | 2.6.1.52 | PSPPH_3666 | -

Genes: PSPPH_1409, PSPPH_5152, PSPPH_1361, PSPPH_0634, PSPPH_3435, PSPPH_3666, PSPPH_1788, PSPPH_4820, PSPPH_3945